KDO(2)-lipid A biosynthesis in Paracoccus aminovorans

Class: Glycolipid biosynthesis. Proteins placed by automatic annotation (unreviewed entries).

Other members. Genes: acpP (SAMN04488021_1337, A0A1I3CSB5)
